Carotenoid biosynthesis - Candidatus Liberibacter africanus
KEGG pathway lau00906
Organism: Candidatus Liberibacter africanus (Prokaryotes > Bacteria > Alphaproteobacteria > Liberibacter)
The steps and any description are KEGG's general ones. This genome's genes are matched to them by orthology.
Class: Metabolism > Metabolism of terpenoids and polyketides

Reactions:
  Geranylgeranyl diphosphate => Prephytoene diphosphate. 2 Geranylgeranyl diphosphate <=> Diphosphate + Prephytoene diphosphate (R02065, EC 2.5.1.32). Catalysed by 15-cis-phytoene synthase: G293_04405.
  Prephytoene diphosphate => 15-cis-Phytoene. Prephytoene diphosphate <=> Diphosphate + 15-cis-Phytoene (R04218, EC 2.5.1.32). Catalysed by 15-cis-phytoene synthase: G293_04405.
  Prephytoene diphosphate => 15-cis-Phytoene. Prephytoene diphosphate <=> all-trans-Phytoene + Diphosphate (R07270, EC 2.5.1.32). Catalysed by 15-cis-phytoene synthase: G293_04405.
